One subsystem of EMBL GEMs Paraburkholderia caballeronis TNe 841, a genome-scale metabolic model of Paraburkholderia caballeronis TNe 841: 229 reactions and 181 genes (part 1 of 2).
The model file names no subsystems; reactions are grouped by the subsystem or pathway that their identifiers have in BiGG, VMH, KEGG or MetaCyc, so a group may be only a fragment of its pathway.

- (R)-Propane-1,2-diol [periplasm] ⇌ (R)-Propane-1,2-diol [cytosol]. (R)-Propane-1,2-diol facilitated transport (periplasm), no gene assigned.
- 2,3-diaminopropionate [periplasm] + H+ [periplasm] → 2,3-diaminopropionate [cytosol] + H+ [cytosol]. 2,3-diaminopropionate transport in via proton symport, no gene assigned.
- 2-dodecanoyl-sn-glycerol 3-phosphate [periplasm] → 2-dodecanoyl-sn-glycerol 3-phosphate [cytosol]. 2-Acyl-sn-glycero-3-phosphatidate (n-C12:0) transporter via facilitated diffusion (periplasm), encoded by WP_090543853.1.
- 2-tetradecanoyl-sn-glycerol 3-phosphate [periplasm] → 2-tetradecanoyl-sn-glycerol 3-phosphate [cytosol]. 2-Acyl-sn-glycero-3-phosphatidate (n-C14:0) transporter via facilitated diffusion (periplasm), encoded by WP_090543853.1.
- 2-tetradec-7-enoyl-sn-glycerol 3-phosphate [periplasm] → 2-tetradec-7-enoyl-sn-glycerol 3-phosphate [cytosol]. 2-Acyl-sn-glycero-3-phosphatidate (n-C14:1) transporter via facilitated diffusion (periplasm), encoded by WP_090543853.1.
- 2-hexadecanoyl-sn-glycerol 3-phosphate [periplasm] → 2-hexadecanoyl-sn-glycerol 3-phosphate [cytosol]. 2-Acyl-sn-glycero-3-phosphatidate (n-C16:0) transporter via facilitated diffusion (periplasm), encoded by WP_090543853.1.
- 2-hexadec-9-enoyl-sn-glycerol 3-phosphate [periplasm] → 2-hexadec-9-enoyl-sn-glycerol 3-phosphate [cytosol]. 2-Acyl-sn-glycero-3-phosphatidate (n-C16:1) transporter via facilitated diffusion (periplasm), encoded by WP_090543853.1.
- 2-octadecanoyl-sn-glycerol 3-phosphate [periplasm] → 2-octadecanoyl-sn-glycerol 3-phosphate [cytosol]. 2-Acyl-sn-glycero-3-phosphatidate (n-C18:0) transporter via facilitated diffusion (periplasm), encoded by WP_090543853.1.
- 2-octadec-11-enoyl-sn-glycerol 3-phosphate [periplasm] → 2-octadec-11-enoyl-sn-glycerol 3-phosphate [cytosol]. 2-Acyl-sn-glycero-3-phosphatidate (n-C18:1) transporter via facilitated diffusion (periplasm), encoded by WP_090543853.1.
- 2-Acyl-sn-glycero-3-phosphoethanolamine (n-C12:0) [periplasm] → 2-Acyl-sn-glycero-3-phosphoethanolamine (n-C12:0) [cytosol]. 2-Acyl-sn-glycero-3-phosphoethanolamine (n-C12:0) transporter via facilitated diffusion (periplasm), encoded by WP_090543853.1.
- 2-Acyl-sn-glycero-3-phosphoethanolamine (n-C14:0) [periplasm] → 2-Acyl-sn-glycero-3-phosphoethanolamine (n-C14:0) [cytosol]. 2-Acyl-sn-glycero-3-phosphoethanolamine (n-C14:0) transporter via facilitated diffusion (periplasm), encoded by WP_090543853.1.
- 2-Acyl-sn-glycero-3-phosphoethanolamine (n-C14:1) [periplasm] → 2-Acyl-sn-glycero-3-phosphoethanolamine (n-C14:1) [cytosol]. 2-Acyl-sn-glycero-3-phosphoethanolamine (n-C14:1) transporter via facilitated diffusion (periplasm), encoded by WP_090543853.1.
- 2-Acyl-sn-glycero-3-phosphoethanolamine (n-C16:0) [periplasm] → 2-Acyl-sn-glycero-3-phosphoethanolamine (n-C16:0) [cytosol]. 2-Acyl-sn-glycero-3-phosphoethanolamine (n-C16:0) transporter via facilitated diffusion (periplasm), encoded by WP_090543853.1.
- 2-Acyl-sn-glycero-3-phosphoethanolamine (n-C16:1) [periplasm] → 2-Acyl-sn-glycero-3-phosphoethanolamine (n-C16:1) [cytosol]. 2-Acyl-sn-glycero-3-phosphoethanolamine (n-C16:1) transporter via facilitated diffusion (periplasm), encoded by WP_090543853.1.
- 2-Acyl-sn-glycero-3-phosphoethanolamine (n-C18:0) [periplasm] → 2-Acyl-sn-glycero-3-phosphoethanolamine (n-C18:0) [cytosol]. 2-Acyl-sn-glycero-3-phosphoethanolamine (n-C18:0) transporter via facilitated diffusion (periplasm), encoded by WP_090543853.1.
- 2-Acyl-sn-glycero-3-phosphoethanolamine (n-C18:1) [periplasm] → 2-Acyl-sn-glycero-3-phosphoethanolamine (n-C18:1) [cytosol]. 2-Acyl-sn-glycero-3-phosphoethanolamine (n-C18:1) transporter via facilitated diffusion (periplasm), encoded by WP_090543853.1.
- 2-Acyl-sn-glycero-3-phosphoglycerol (n-C12:0) [periplasm] → 2-Acyl-sn-glycero-3-phosphoglycerol (n-C12:0) [cytosol]. 2-Acyl-sn-glycero-3-phosphoglycerol (n-C12:0) transporter via facilitated diffusion (periplasm), encoded by WP_090543853.1.
- 2-Acyl-sn-glycero-3-phosphoglycerol (n-C14:0) [periplasm] → 2-Acyl-sn-glycero-3-phosphoglycerol (n-C14:0) [cytosol]. 2-Acyl-sn-glycero-3-phosphoglycerol (n-C14:0) transporter via facilitated diffusion (periplasm), encoded by WP_090543853.1.
- 2-Acyl-sn-glycero-3-phosphoglycerol (n-C14:1) [periplasm] → 2-Acyl-sn-glycero-3-phosphoglycerol (n-C14:1) [cytosol]. 2-Acyl-sn-glycero-3-phosphoglycerol (n-C14:1) transporter via facilitated diffusion (periplasm), encoded by WP_090543853.1.
- 2-Acyl-sn-glycero-3-phosphoglycerol (n-C16:0) [periplasm] → 2-Acyl-sn-glycero-3-phosphoglycerol (n-C16:0) [cytosol]. 2-Acyl-sn-glycero-3-phosphoglycerol (n-C16:0) transporter via facilitated diffusion (periplasm), encoded by WP_090543853.1.
- 2-Acyl-sn-glycero-3-phosphoglycerol (n-C16:1) [periplasm] → 2-Acyl-sn-glycero-3-phosphoglycerol (n-C16:1) [cytosol]. 2-Acyl-sn-glycero-3-phosphoglycerol (n-C16:1) transporter via facilitated diffusion (periplasm), encoded by WP_090543853.1.
- 2-Acyl-sn-glycero-3-phosphoglycerol (n-C18:0) [periplasm] → 2-Acyl-sn-glycero-3-phosphoglycerol (n-C18:0) [cytosol]. 2-Acyl-sn-glycero-3-phosphoglycerol (n-C18:0) transporter via facilitated diffusion (periplasm), encoded by WP_090543853.1.
- 2-Acyl-sn-glycero-3-phosphoglycerol (n-C18:1) [periplasm] → 2-Acyl-sn-glycero-3-phosphoglycerol (n-C18:1) [cytosol]. 2-Acyl-sn-glycero-3-phosphoglycerol (n-C18:1) transporter via facilitated diffusion (periplasm), encoded by WP_090543853.1.
- H+ [periplasm] + 2-Dehydro-D-gluconate [periplasm] → H+ [cytosol] + 2-Dehydro-D-gluconate [cytosol]. 2DHGLCNkt tpp, encoded by WP_090544086.1.
- H+ [periplasm] + 3,4-Dihydroxybenzoate [periplasm] ⇌ H+ [cytosol] + 3,4-Dihydroxybenzoate [cytosol]. 3,4DHBZ1t LPAREN pp RPAREN, encoded by WP_090550825.1.
- 3-Hydroxypropanoate [cytosol] + H+ [cytosol] → 3-Hydroxypropanoate [periplasm] + H+ [periplasm]. 3-hydroxypropionate transport via proton symport (periplasm), no gene assigned.
- H+ [periplasm] + 4-Hydroxybenzaldehyde [periplasm] → H+ [cytosol] + 4-Hydroxybenzaldehyde [cytosol]. 4-hydroxybenzoaldehyde transport in via proton symport  (periplasm), no gene assigned.
- H+ [periplasm] + 4-Hydroxyphenylacetate [periplasm] → H+ [cytosol] + 4-Hydroxyphenylacetate [cytosol]. 4 hydroxyphenylacetate transport in via proton symport periplasm, encoded by WP_090543971.1 or WP_090545789.1 or WP_090546494.1 or WP_090546769.1 or WP_090547350.1 or WP_090548239.1.
- 5-Dehydro-D-gluconate [periplasm] + H+ [periplasm] ⇌ 5-Dehydro-D-gluconate [cytosol] + H+ [cytosol]. 5-Dehydro-D-gluconate transport via proton symport, reversible (periplasm), no gene assigned.
- Acetoacetate [periplasm] + H+ [periplasm] ⇌ Acetoacetate [cytosol] + H+ [cytosol]. Acetoacetate transport via proton symport  (periplasm), encoded by WP_090551518.1.
- Acetaldehyde [periplasm] ⇌ Acetaldehyde [cytosol]. Acetaldehyde reversible transport (periplasm), spontaneous (no gene).
- N-Acetylneuraminate [periplasm] + H+ [periplasm] → N-Acetylneuraminate [cytosol] + H+ [cytosol]. N-acetylneuraminate proton symport (periplasm), encoded by WP_090541933.1 or WP_090552272.1.
- O-Acetyl-L-serine [cytosol] → O-Acetyl-L-serine [periplasm]. O-Acetyl-L-serine export via facilitated transport, encoded by WP_090546073.1 or WP_090548488.1 or WP_090550840.1.
- Acetate [periplasm] + H+ [periplasm] ⇌ Acetate [cytosol] + H+ [cytosol]. Acetate reversible transport via proton symport (periplasm), encoded by WP_090545192.1 or WP_090546559.1.
- Acetate [periplasm] + Sodium [periplasm] ⇌ Acetate [cytosol] + Sodium [cytosol]. Na+/Acetate symport (periplasm), encoded by WP_090545192.1 or WP_090548036.1.
- Adenine [periplasm] + H+ [periplasm] ⇌ Adenine [cytosol] + H+ [cytosol]. Adenine transport via proton symport (reversible) (periplasm), encoded by WP_090549236.1.
- 2-Oxoglutarate [periplasm] + H+ [periplasm] ⇌ 2-Oxoglutarate [cytosol] + H+ [cytosol]. 2-oxoglutarate reversible transport via symport (periplasm), encoded by WP_090542503.1 or WP_090549467.1.
- ATP [cytosol] + H2O [cytosol] + L-Alanine [periplasm] → ADP [cytosol] + L-Alanine [cytosol] + H+ [cytosol] + Phosphate [cytosol]. L-alanine transport via ABC system (periplasm), encoded by WP_090541513.1 and WP_090542779.1 and WP_090543529.1 and WP_090545436.1 and WP_090547128.1.
- ATP [cytosol] + H2O [cytosol] + D-Alanyl-D-alanine [periplasm] → ADP [cytosol] + D-Alanyl-D-alanine [cytosol] + H+ [cytosol] + Phosphate [cytosol]. D-alanyl-D-alanine (DalaDala) transport via ABC system (periplasm), encoded by (WP_090541793.1 and WP_090541797.1 and WP_090541799.1 and WP_090549980.1 and WP_090551037.1) or (WP_090541797.1 and WP_090541799.1 and WP_090546758.1 and WP_090549975.1 and WP_090549980.1) or (WP_090550533.1 and WP_090550537.1 and WP_090550539.1 and WP_090551461.1 and WP_090553070.1).
- Allantoin [periplasm] + H+ [periplasm] ⇌ Allantoin [cytosol] + H+ [cytosol]. Allantoin transport in via proton symport (periplasm), encoded by WP_090543999.1.
- Arsenite [cytosol] + Sodium [periplasm] → Sodium [cytosol] + Arsenite [periplasm]. Arsenite transporter via sodium antiport (periplasm), encoded by WP_090552213.1.
- ATP [cytosol] + H2O [cytosol] + L-Aspartate [periplasm] → ADP [cytosol] + L-Aspartate [cytosol] + H+ [cytosol] + Phosphate [cytosol]. L-aspartate transport via ABC system (periplasm) (EC 3.6.3.21), encoded by WP_090546277.1 and WP_090546279.1 and WP_090546281.1 and WP_090546283.1.
- L-Aspartate [periplasm] + 2 H+ [periplasm] → L-Aspartate [cytosol] + 2 H+ [cytosol]. Aspartate transport via proton symport (2 H) (periplasm), encoded by WP_090546559.1.
- H+ [periplasm] + Butanol [periplasm] ⇌ H+ [cytosol] + Butanol [cytosol]. Butanol transport via proton symport (periplasm), no gene assigned.
- ATP [cytosol] + H2O [cytosol] + Butanesulfonate [periplasm] → ADP [cytosol] + Butanesulfonate [cytosol] + H+ [cytosol] + Phosphate [cytosol]. Butanesulfonate transport via ABC system (periplasm), encoded by (WP_090544518.1 and WP_090552775.1 and WP_090553177.1) or (WP_090544520.1 and WP_090552776.1 and WP_090553177.1) or (WP_090544534.1 and WP_090544625.1 and WP_090549590.1) or (WP_090544625.1 and WP_090547775.1 and WP_090549590.1) or (WP_090547505.1 and WP_090551941.1 and WP_090552299.1) or (WP_090552775.1 and WP_090552776.1 and WP_090553177.1).
- Butyrate (n-C4:0) [periplasm] + H+ [periplasm] ⇌ Butyrate (n-C4:0) [cytosol] + H+ [cytosol]. Butyrate transport via proton symport, reversible (periplasm), encoded by WP_090545192.1 or WP_090551518.1.
- Butyrate (n-C4:0) [periplasm] + Sodium [periplasm] → Butyrate (n-C4:0) [cytosol] + Sodium [cytosol]. Butyrate transport via sodium symport (periplasm), encoded by WP_090545192.1.
- H+ [periplasm] + Benzyl alcohol [periplasm] → H+ [cytosol] + Benzyl alcohol [cytosol]. Benzyl alcohol transport in via proton symport (periplasm), no gene assigned.
- H+ [periplasm] + Benzoate [periplasm] → H+ [cytosol] + Benzoate [cytosol]. Benzoate transport in via proton symport (periplasm), encoded by WP_090546559.1 or WP_090551999.1.
- ATP [cytosol] + H2O [cytosol] + Calcium [periplasm] → ADP [cytosol] + Calcium [cytosol] + H+ [cytosol] + Phosphate [cytosol]. Calcium transport via ABC system (periplasm) (EC 3.6.3.8), encoded by WP_090545276.1.
- ATP [cytosol] + H2O [cytosol] + Cys-Gly [periplasm] → ADP [cytosol] + Cys-Gly [cytosol] + H+ [cytosol] + Phosphate [cytosol]. L-Cysteinylglycine (Cys-Gly) transport via ABC system (periplasm), encoded by (WP_090541793.1 and WP_090541797.1 and WP_090541799.1 and WP_090549980.1 and WP_090551037.1) or (WP_090541797.1 and WP_090541799.1 and WP_090546758.1 and WP_090549975.1 and WP_090549980.1).
- Phosphoenolpyruvate [cytosol] + N,N'-diacetylchitobiose [periplasm] → Diacetylchitobiose-6-phosphate [cytosol] + Pyruvate [cytosol]. Chitobiose transport via PEP:Pyr PTS (periplasm), encoded by WP_090547139.1.
- H+ [periplasm] + Pyruvate [periplasm] ⇌ H+ [cytosol] + Pyruvate [cytosol]. Pyruvate reversible transport via proton symport (periplasm), encoded by WP_090545192.1.
- Citrate [periplasm] + H+ [periplasm] → Citrate [cytosol] + H+ [cytosol]. CITt kt, encoded by WP_090547859.1.
- CO2 [periplasm] ⇌ CO2 [cytosol]. CO2 transporter via diffusion (periplasm), spontaneous (no gene).
- ATP [cytosol] + H2O [cytosol] + D-Carnitine [periplasm] → ADP [cytosol] + D-Carnitine [cytosol] + H+ [cytosol] + Phosphate [cytosol]. D-carnitine transport via ABC system (periplasm), no gene assigned.
- D-Carnitine [periplasm] + H+ [periplasm] ⇌ D-Carnitine [cytosol] + H+ [cytosol]. D-carnitine outward transport (H+ antiport), encoded by WP_090543585.1 or WP_090549137.1.
- L-Carnitine [periplasm] + H+ [periplasm] ⇌ L-Carnitine [cytosol] + H+ [cytosol]. L-carnitine outward transport (H+ antiport), encoded by WP_090543585.1 or WP_090549137.1.
- ATP [cytosol] + H2O [cytosol] + Chromate [periplasm] → ADP [cytosol] + H+ [cytosol] + Phosphate [cytosol] + Chromate [cytosol]. Chromate transport via ABC system (periplasm), encoded by WP_090544608.1 and WP_090544609.1 and WP_090544610.1 and WP_090544611.1.
- ATP [cytosol] + H2O [cytosol] + Crotonobetaine [periplasm] → ADP [cytosol] + Crotonobetaine [cytosol] + H+ [cytosol] + Phosphate [cytosol]. Crotonobetaine transport via ABC system (periplasm), no gene assigned.
- Crotonobetaine [periplasm] + H+ [periplasm] ⇌ Crotonobetaine [cytosol] + H+ [cytosol]. Cronobetaine outward transport (H+ antiport), encoded by WP_090543585.1 or WP_090549137.1.
- Cyanate [periplasm] + H+ [periplasm] → Cyanate [cytosol] + H+ [cytosol]. Cyanate transport via proton symport (periplasm), no gene assigned.
- ATP [cytosol] + H2O [cytosol] + D-Cysteine [periplasm] → ADP [cytosol] + D-Cysteine [cytosol] + H+ [cytosol] + Phosphate [cytosol]. D-cysteine uptake via ABC system (periplasm), no gene assigned.
- Cytidine [periplasm] + H+ [periplasm] ⇌ Cytidine [cytosol] + H+ [cytosol]. Cytidine transport in via proton symport (periplasm), no gene assigned.
- 2-Dehydro-3-deoxy-D-gluconate [periplasm] + H+ [periplasm] ⇌ 2-Dehydro-3-deoxy-D-gluconate [cytosol] + H+ [cytosol]. 2-dehydro-3-deoxy-D-gluconate transport via proton symport, reversible (periplasm), encoded by WP_090551774.1.
- Dihydroxyacetone [periplasm] ⇌ Dihydroxyacetone [cytosol]. Dihydroxyacetone transport via facilitated diffusion (periplasm), no gene assigned.
- H+ [periplasm] + D-Lactate [periplasm] ⇌ H+ [cytosol] + D-Lactate [cytosol]. D-lactate transport via proton symport (periplasm), encoded by WP_090543359.1.
- H+ [periplasm] + 1-deoxy-D-xylulose [periplasm] → 1-deoxy-D-xylulose [cytosol] + H+ [cytosol]. 1-deoxy-d-xyluose transport, no gene assigned.
- ATP [cytosol] + H2O [cytosol] + Ethanesulfonate [periplasm] → ADP [cytosol] + Ethanesulfonate [cytosol] + H+ [cytosol] + Phosphate [cytosol]. Ethanesulfonate transport via ABC system (periplasm), encoded by (WP_090544518.1 and WP_090544520.1 and WP_090553177.1) or (WP_090544534.1 and WP_090544625.1 and WP_090549590.1) or (WP_090544624.1 and WP_090544625.1 and WP_090550658.1) or (WP_090544625.1 and WP_090547775.1 and WP_090549590.1) or (WP_090547505.1 and WP_090551941.1 and WP_090552299.1).
- Ethanol [periplasm] ⇌ Ethanol [cytosol]. Ethanol reversible transport via diffusion (periplasm), spontaneous (no gene).
- Formaldehyde [periplasm] ⇌ Formaldehyde [cytosol]. Formaldehyde transport via diffusion (periplasm), spontaneous (no gene).
- GTP [cytosol] + H2O [cytosol] + Fe2+ [periplasm] → Fe2+ [cytosol] + GDP [cytosol] + H+ [cytosol] + Phosphate [cytosol]. Iron (II) transport via ABC system (GTP) (periplasm), encoded by WP_090546869.1.
- GTP [cytosol] + H2O [cytosol] + Fe3+ [periplasm] → Fe3+ [cytosol] + GDP [cytosol] + H+ [cytosol] + Phosphate [cytosol]. Iron (III) transport via ABC system (GTP) (periplasm), encoded by WP_090546869.1.
- ATP [cytosol] + Enterochelin [cytosol] + H2O [cytosol] → ADP [cytosol] + H+ [cytosol] + Phosphate [cytosol] + Enterochelin [periplasm]. Enterochelin transport2 via ABC system periplasm, encoded by WP_090552994.1.
- Enterochelin [cytosol] + H+ [periplasm] → H+ [cytosol] + Enterochelin [periplasm]. Enterochelin transport (secretion), encoded by WP_090551312.1.
- Formamide [cytosol] ⇌ Formamide [periplasm]. Formamide transport, no gene assigned.
- D-Fructuronate [periplasm] + H+ [periplasm] ⇌ D-Fructuronate [cytosol] + H+ [cytosol]. D-fructuronate transport via proton symport, reversible (periplasm), no gene assigned.
- Fumarate [periplasm] + 2 H+ [periplasm] → Fumarate [cytosol] + 2 H+ [cytosol]. Fumarate transport via proton symport (2 H) (periplasm), encoded by WP_090546559.1.
- ATP [cytosol] + H2O [cytosol] + Sn-Glycero-3-phosphocholine [periplasm] → ADP [cytosol] + Sn-Glycero-3-phosphocholine [cytosol] + H+ [cytosol] + Phosphate [cytosol]. Sn-glycerol-3-phosphocholine transport via ABC system (periplasm), encoded by WP_090552954.1 and WP_090552956.1 and WP_090552957.1 and WP_090552959.1.
- ATP [cytosol] + H2O [cytosol] + Sn-Glycero-3-phosphoethanolamine [periplasm] → ADP [cytosol] + Sn-Glycero-3-phosphoethanolamine [cytosol] + H+ [cytosol] + Phosphate [cytosol]. Sn-glycerol-3-phosphoethanolamine transport via ABC system (periplasm), encoded by WP_090552954.1 and WP_090552956.1 and WP_090552957.1 and WP_090552959.1.
- ATP [cytosol] + H2O [cytosol] + Glycerophosphoglycerol [periplasm] → ADP [cytosol] + Glycerophosphoglycerol [cytosol] + H+ [cytosol] + Phosphate [cytosol]. Sn-glycerol-3-phosphoglycerol transport via ABC system (periplasm), encoded by WP_090552954.1 and WP_090552956.1 and WP_090552957.1 and WP_090552959.1.
- ATP [cytosol] + H2O [cytosol] + Sn-Glycero-3-phospho-1-inositol [periplasm] → ADP [cytosol] + Sn-Glycero-3-phospho-1-inositol [cytosol] + H+ [cytosol] + Phosphate [cytosol]. Sn-glycerol-3-phosphoethanolamine transport via ABC system (periplasm), encoded by WP_090552954.1 and WP_090552956.1 and WP_090552957.1 and WP_090552959.1.
- ATP [cytosol] + H2O [cytosol] + Glycerophosphoserine [periplasm] → ADP [cytosol] + Glycerophosphoserine [cytosol] + H+ [cytosol] + Phosphate [cytosol]. Sn-glycerol-3-phosphoserine transport via ABC system (periplasm), encoded by WP_090552954.1 and WP_090552956.1 and WP_090552957.1 and WP_090552959.1.
- ATP [cytosol] + H2O [cytosol] + D-Galactose [periplasm] → ADP [cytosol] + D-Galactose [cytosol] + H+ [cytosol] + Phosphate [cytosol]. D-galactose transport via ABC system (periplasm) (EC 3.6.3.17), encoded by (WP_090545413.1 and WP_090552869.1 and WP_090552872.1 and WP_090553194.1) or (WP_090552869.1 and WP_090552870.1 and WP_090552872.1 and WP_090553194.1).
- L-Galactonate [periplasm] + H+ [periplasm] → L-Galactonate [cytosol] + H+ [cytosol]. L-galactonate transport via proton symport (periplasm), encoded by WP_090547350.1.
- D-Galactonate [periplasm] + H+ [periplasm] → D-Galactonate [cytosol] + H+ [cytosol]. D-galactonate transport via proton symport (periplasm), encoded by WP_090553156.1.
- D-Galactarate [periplasm] + H+ [periplasm] ⇌ D-Galactarate [cytosol] + H+ [cytosol]. D-galactarte transport via proton symport, reversible (periplasm), encoded by WP_090549420.1 or WP_090552284.1 or WP_090553156.1.
- D-Galacturonate [periplasm] + H+ [periplasm] ⇌ D-Galacturonate [cytosol] + H+ [cytosol]. D-galacturonate transport via proton symport, reversible (periplasm), encoded by WP_090541896.1 or WP_090545430.1.
- ATP [cytosol] + H2O [cytosol] + D-Glucose [periplasm] → ADP [cytosol] + D-Glucose [cytosol] + H+ [cytosol] + Phosphate [cytosol]. D-glucose transport via ABC system (periplasm) (EC 3.6.3.17), encoded by WP_090542881.1 and WP_090542884.1 and WP_090546838.1 and WP_090547820.1.
- D-Gluconate [periplasm] + H+ [periplasm] ⇌ D-Gluconate [cytosol] + H+ [cytosol]. D-gluconate transport via proton symport, reversible (periplasm), encoded by WP_090546294.1.
- D-Glucarate [periplasm] + H+ [periplasm] ⇌ D-Glucarate [cytosol] + H+ [cytosol]. D-glucarate transport via proton symport, reversible (periplasm), encoded by WP_090549420.1 or WP_090552284.1 or WP_090553156.1.
- D-Glucose [periplasm] + H+ [periplasm] → D-Glucose [cytosol] + H+ [cytosol]. D-glucose transport in via proton symport (periplasm), encoded by WP_090552844.1.
- D-Glucuronate [periplasm] + H+ [periplasm] ⇌ D-Glucuronate [cytosol] + H+ [cytosol]. D-glucuronate transport via proton symport, reversible (periplasm), encoded by WP_090541896.1 or WP_090545430.1 or WP_090551774.1.
- ATP [cytosol] + H2O [cytosol] + L-Glutamine [periplasm] → ADP [cytosol] + L-Glutamine [cytosol] + H+ [cytosol] + Phosphate [cytosol]. L-glutamine transport via ABC system (periplasm) (EC 3.6.3.21), encoded by (WP_090551554.1 and WP_090552429.1) or (WP_090546959.1 and WP_090551008.1 and WP_090551554.1) or (WP_090547513.1 and WP_090551554.1 and WP_090552413.1) or (WP_090549043.1 and WP_090549048.1 and WP_090552413.1) or (WP_090549043.1 and WP_090551554.1 and WP_090552413.1) or (WP_090549048.1 and WP_090551558.1 and WP_090552413.1) or (WP_090551554.1 and WP_090551558.1 and WP_090552413.1).
- ATP [cytosol] + H2O [cytosol] + L-Glutamate [periplasm] → ADP [cytosol] + L-Glutamate [cytosol] + H+ [cytosol] + Phosphate [cytosol]. L-glutamate transport via ABC system (periplasm) (EC 3.6.3.21), encoded by WP_090546277.1 and WP_090546279.1 and WP_090546281.1 and WP_090546283.1.
- 4-Aminobutanoate [cytosol] + L-Glutamate [periplasm] ⇌ L-Glutamate [cytosol] + 4-Aminobutanoate [periplasm]. 4-aminobutyrate/glutamate antiport (periplasm), encoded by WP_090543458.1.
- L-Glutamate [periplasm] + Sodium [periplasm] → L-Glutamate [cytosol] + Sodium [cytosol]. Na+/glutamate symport (periplasm), encoded by WP_090548913.1.
- Glycine betaine [periplasm] + H+ [periplasm] → Glycine betaine [cytosol] + H+ [cytosol]. Glycine betaine transport via proton symport (periplasm), encoded by WP_090543585.1.
- ATP [cytosol] + H2O [cytosol] + Glycerol 2-phosphate [periplasm] → ADP [cytosol] + Glycerol 2-phosphate [cytosol] + H+ [cytosol] + Phosphate [cytosol]. Sn-Glycerol 2-phosphate transport via ABC system (periplasm), encoded by WP_090552954.1 and WP_090552956.1 and WP_090552957.1 and WP_090552959.1.
- ATP [cytosol] + H2O [cytosol] + Glycerol 3-phosphate [periplasm] → ADP [cytosol] + Glycerol 3-phosphate [cytosol] + H+ [cytosol] + Phosphate [cytosol]. Sn-Glycerol 3-phosphate transport via ABC system (periplasm) (EC 3.6.3.20), encoded by WP_090552954.1 and WP_090552956.1 and WP_090552957.1 and WP_090552959.1.
- (R)-Glycerate [periplasm] + H+ [periplasm] ⇌ (R)-Glycerate [cytosol] + H+ [cytosol]. D-glycerate transport via proton symport, reversible (periplasm), encoded by WP_090549420.1 or WP_090552284.1 or WP_090553156.1.
- Glycolate [periplasm] + H+ [periplasm] ⇌ Glycolate [cytosol] + H+ [cytosol]. Glycolate transport via proton symport, reversible (periplasm), encoded by WP_090543359.1.
- Glycolate [periplasm] + Sodium [periplasm] → Glycolate [cytosol] + Sodium [cytosol]. Glycolate transport via sodium symport (periplasm), encoded by WP_090548036.1.
- Glycerol [cytosol] ⇌ Glycerol [periplasm]. Glycerol transport via channel (periplasm), spontaneous (no gene).
- Glycine [periplasm] + H+ [periplasm] → Glycine [cytosol] + H+ [cytosol]. Glycine transport in via proton symport (periplasm), no gene assigned.
- ATP [cytosol] + H2O [cytosol] + Reduced glutathione [periplasm] → ADP [cytosol] + Reduced glutathione [cytosol] + H+ [cytosol] + Phosphate [cytosol]. Reduced glutathione via ABC system (periplasm), encoded by WP_090551040.1 and WP_090551424.1 and WP_090551705.1 and WP_090551710.1.
- Guanine [periplasm] ⇌ Guanine [cytosol]. Guanine transport via diffusion (periplasm), no gene assigned.
- H2O [periplasm] ⇌ H2O [cytosol]. H2O transport via diffusion (periplasm), encoded by WP_090541668.1 (can also be spontaneous).
- Hydrogen sulfide [cytosol] → Hydrogen sulfide [periplasm]. H2s transport (periplasm), spontaneous (no gene).
- H2 [periplasm] ⇌ H2 [cytosol]. Hydrogen transport diffusion (periplasm), spontaneous (no gene).
- 3-hydroxycinnamic acid [periplasm] + H+ [periplasm] ⇌ 3-hydroxycinnamic acid [cytosol] + H+ [cytosol]. 3-hydroxycinnamic acid transport via proton symport, reversible (periplasm), encoded by WP_090548359.1.
- H+ [periplasm] + Hexanoate (n-C6:0) [periplasm] ⇌ H+ [cytosol] + Hexanoate (n-C6:0) [cytosol]. Hexanoate transport via proton symport, reversible (periplasm), encoded by WP_090551518.1.
- ATP [cytosol] + H2O [cytosol] + L-Histidine [periplasm] → ADP [cytosol] + H+ [cytosol] + L-Histidine [cytosol] + Phosphate [cytosol]. L-histidine transport via ABC system (periplasm) (EC 3.6.3.21), encoded by (WP_090551554.1 and WP_090552429.1) or (WP_090544946.1 and WP_090545778.1 and WP_090545779.1 and WP_090547084.1) or (WP_090544946.1 and WP_090545779.1 and WP_090547084.1 and WP_090548972.1) or (WP_090545778.1 and WP_090545779.1 and WP_090545781.1 and WP_090547084.1) or (WP_090545779.1 and WP_090545781.1 and WP_090547084.1 and WP_090548972.1).
- H+ [periplasm] + L-Histidine [periplasm] ⇌ H+ [cytosol] + L-Histidine [cytosol]. L-histidine reversible transport via proton symport (periplasm), encoded by WP_090546831.1.
- L-Homoserine [cytosol] + H+ [periplasm] → H+ [cytosol] + L-Homoserine [periplasm]. L-homoserineserine efflux via proton symport, encoded by WP_090541424.1.
- 3-(3-hydroxy-phenyl)propionate [periplasm] + H+ [periplasm] ⇌ 3-(3-hydroxy-phenyl)propionate [cytosol] + H+ [cytosol]. 3-(3-hydroxyphenyl)propionate transport via proton symport, reversible (periplasm), encoded by WP_090548359.1.
- Hypoxanthine [periplasm] ⇌ Hypoxanthine [cytosol]. Hypoxanthine transport (periplasm), no gene assigned.
- H+ [periplasm] + Isocitrate [periplasm] ⇌ H+ [cytosol] + Isocitrate [cytosol]. ICITt kt, encoded by WP_090547859.1.
- ATP [cytosol] + H2O [cytosol] + L-Isoleucine [periplasm] → ADP [cytosol] + H+ [cytosol] + L-Isoleucine [cytosol] + Phosphate [cytosol]. L-isoleucine transport via ABC system (periplasm), encoded by (WP_090541031.1 and WP_090542779.1 and WP_090542781.1 and WP_090543527.1 and WP_090552484.1) or (WP_090541507.1 and WP_090541511.1 and WP_090542784.1 and WP_090546739.1 and WP_090552479.1) or (WP_090541513.1 and WP_090542779.1 and WP_090542781.1 and WP_090543485.1 and WP_090543529.1) or (WP_090541513.1 and WP_090542779.1 and WP_090543529.1 and WP_090545436.1 and WP_090547128.1).
- ATP [cytosol] + H2O [cytosol] + Isethionic acid [periplasm] → ADP [cytosol] + H+ [cytosol] + Isethionic acid [cytosol] + Phosphate [cytosol]. Isethionate transport via ABC system (periplasm), encoded by (WP_090544518.1 and WP_090544520.1 and WP_090553177.1) or (WP_090544518.1 and WP_090552775.1 and WP_090553177.1) or (WP_090544520.1 and WP_090552776.1 and WP_090553177.1) or (WP_090544534.1 and WP_090544625.1 and WP_090549590.1) or (WP_090544624.1 and WP_090544625.1 and WP_090550658.1) or (WP_090544625.1 and WP_090547775.1 and WP_090549590.1) or (WP_090547505.1 and WP_090551941.1 and WP_090552299.1) or (WP_090552775.1 and WP_090552776.1 and WP_090553177.1).
- ATP [cytosol] + H2O [cytosol] + KDO(2)-lipid IV(A) [cytosol] → ADP [cytosol] + H+ [cytosol] + Phosphate [cytosol] + KDO(2)-lipid IV(A) [periplasm]. KDO(2)-lipid IV A transport via ABC system (periplasm), encoded by WP_090545506.1 or WP_090545639.1.
- Lactose [cytosol] + H+ [periplasm] → H+ [cytosol] + Lactose [periplasm]. Lactose transport via proton aniport (periplasm), encoded by WP_090547425.1 or WP_090550566.1.
- ATP [cytosol] + H2O [cytosol] + L-Cysteate [periplasm] → ADP [cytosol] + H+ [cytosol] + Phosphate [cytosol] + L-Cysteate [cytosol]. L-cysteate transport via ABC system (periplasm), encoded by WP_090547505.1 and WP_090551941.1 and WP_090552299.1.

Subsystem: Transport, Inner Membrane